Organism: Lotus japonicus
Source: MapMan bin assignment (MapMan store resource 543)

Genes assigned to this bin (1):
- lotjagi6g1v0280900

MapMan bin: RNA biosynthesis > DNA-dependent RNA polymerase complexes > RNA polymerase IV complex > subunit NRPD4
Identifier: 15.1.4.4
Parent bin: RNA biosynthesis > DNA-dependent RNA polymerase complexes > RNA polymerase IV complex
